A KEGG organism pathway
Organism: Aerococcus urinaeequi (Prokaryotes > Bacteria > Bacilli > Aerococcus)
Genes are placed on KEGG's reference pathway by orthology. The organism may not use every step.

Genes
  APT62_05185: N-acetylmuramoyl-L-alanine amidase [K01448; EC 3.5.1.28]
  APT62_02065: serine protease [K04771; EC 3.4.21.107]

This pathway is Cationic antimicrobial peptide (CAMP) resistance - Aerococcus urinaeequi.
KEGG pathway aui01503
Class: Human Diseases > Drug resistance: antimicrobial
